GMP biosynthesis in Aliiglaciecola lipolytica E3

Class: Purine metabolism. Proteins placed by automatic annotation (unreviewed entries).

Sub-pathway: GMP from XMP (L-Gln route)
Step 1 of 1: GMP synthase (glutamine-hydrolyzing) (EC 6.3.5.2). Genes: guaA (GLIP_2530, K6XTZ1)
  XMP + L-glutamine + ATP + H2O = GMP + L-glutamate + AMP + diphosphate + 2 H(+) [RHEA:11680]
